A KEGG organism pathway
Organism: Rhodobacter capsulatus (Prokaryotes > Bacteria > Alphaproteobacteria > Rhodobacter)
Projected from a reference pathway through KEGG orthologs, so not all of it need apply to this organism.

[Reaction sequence 1]
1. Pyruvate + Thiamin diphosphate => 2-(alpha-Hydroxyethyl)thiamine diphosphate. Pyruvate + Thiamin diphosphate <=> 2-(alpha-Hydroxyethyl)thiamine diphosphate + CO2 (R00014, EC 1.2.4.1). Catalysed by pyruvate dehydrogenase E1 component subunit alpha: pdhA (RCAP_rcc01705); pyruvate dehydrogenase E1 component subunit beta: pdhB (RCAP_rcc01704).
2. 2-(alpha-Hydroxyethyl)thiamine diphosphate + Enzyme N6-(lipoyl)lysine <=> [Dihydrolipoyllysine-residue acetyltransferase] S-acetyldihydrolipoyllysine + Thiamin diphosphate (R03270, EC 1.2.4.1). Catalysed by pyruvate dehydrogenase E1 component subunit alpha: pdhA; pyruvate dehydrogenase E1 component subunit beta: pdhB.
3. [Dihydrolipoyllysine-residue acetyltransferase] S-acetyldihydrolipoyllysine => Acetyl-CoA + Enzyme N6-(dihydrolipoyl)lysine. Acetyl-CoA + Enzyme N6-(dihydrolipoyl)lysine <=> CoA + [Dihydrolipoyllysine-residue acetyltransferase] S-acetyldihydrolipoyllysine (R02569, EC 2.3.1.12). Catalysed by pyruvate dehydrogenase E2 component (dihydrolipoyllysine-residue acetyltransferase): pdhC (RCAP_rcc01703).
- Alternative to steps 1-3: Pyruvate => Acetyl-CoA. Pyruvate + CoA + NAD+ <=> Acetyl-CoA + CO2 + NADH + H+ (R00209, EC 1.2.1.104). Catalysed by pyruvate dehydrogenase E1 component subunit alpha: pdhA; pyruvate dehydrogenase E1 component subunit beta: pdhB; dihydrolipoyl dehydrogenase: lpdA1 (RCAP_rcc00726), lpdA2 (RCAP_rcc01556); pyruvate dehydrogenase E2 component (dihydrolipoyllysine-residue acetyltransferase): pdhC. Alternatively: 2 Reduced ferredoxin + Acetyl-CoA + CO2 + 2 H+ <=> 2 Oxidized ferredoxin + Pyruvate + CoA (R01196, EC 1.2.7.1). Catalysed by pyruvate-ferredoxin/flavodoxin oxidoreductase: nifJ (RCAP_rcc01728). Alternatively: Pyruvate + CoA + Oxidized flavodoxin <=> Acetyl-CoA + CO2 + Reduced flavodoxin (R10866, EC 1.2.8.1). Catalysed by pyruvate-ferredoxin/flavodoxin oxidoreductase: nifJ.
4. Enzyme N6-(dihydrolipoyl)lysine <=> Enzyme N6-(lipoyl)lysine. Enzyme N6-(dihydrolipoyl)lysine + NAD+ <=> Enzyme N6-(lipoyl)lysine + NADH + H+ (R07618, EC 1.8.1.4). Catalysed by dihydrolipoyl dehydrogenase: lpdA1, lpdA2.

[Reaction sequence 2]
1. Octanoyl-[acp] => [Lipoyl-carrier protein E2]-N6-octanoyl-L-lysine. Octanoyl-[acp] + Lipoyl-carrier protein E2 <=> [Lipoyl-carrier protein E2]-N6-octanoyl-L-lysine + Acyl-carrier protein (R12427, EC 2.3.1.181). Catalysed by lipoyl(octanoyl) transferase: lipB (RCAP_rcc01241).
2. [Lipoyl-carrier protein E2]-N6-octanoyl-L-lysine => Enzyme N6-(dihydrolipoyl)lysine. [Lipoyl-carrier protein E2]-N6-octanoyl-L-lysine + [Fe-S] cluster scaffold protein carrying a [4Fe-4S]2+ cluster + 2 S-Adenosyl-L-methionine + 2 Reduced [2Fe-2S] ferredoxin + 8 H+ <=> Enzyme N6-(dihydrolipoyl)lysine + [Fe-S] cluster scaffold protein + 2 Hydrogen sulfide + 4 Fe2+ + 2 L-Methionine + 2 5'-Deoxyadenosine + 2 Oxidized [2Fe-2S] ferredoxin (R12423, EC 2.8.1.8). Catalysed by lipoyl synthase: lipA (RCAP_rcc01864).
3. From the substrate of step 1: Octanoyl-[acp] => [Glycine cleavage system H]-N6-octanoyl-L-lysine. Octanoyl-[acp] + Glycine cleavage system H <=> [Glycine cleavage system H]-N6-octanoyl-L-lysine + Acyl-carrier protein (R12428, EC 2.3.1.181). Catalysed by lipoyl(octanoyl) transferase: lipB.
4. [Glycine cleavage system H]-N6-octanoyl-L-lysine => Dihydrolipoylprotein. [Glycine cleavage system H]-N6-octanoyl-L-lysine + [Fe-S] cluster scaffold protein carrying a [4Fe-4S]2+ cluster + 2 S-Adenosyl-L-methionine + 2 Reduced [2Fe-2S] ferredoxin + 8 H+ <=> Dihydrolipoylprotein + [Fe-S] cluster scaffold protein + 2 Hydrogen sulfide + 4 Fe2+ + 2 L-Methionine + 2 5'-Deoxyadenosine + 2 Oxidized [2Fe-2S] ferredoxin (R12424, EC 2.8.1.8). Catalysed by lipoyl synthase: lipA.

[Reaction sequence 3]
1. Glycine + Lipoylprotein <=> [Protein]-S8-aminomethyldihydrolipoyllysine + CO2 (R03425, EC 1.4.4.2). Catalysed by glycine cleavage system P protein (glycine dehydrogenase): gcvP (RCAP_rcc01144).
2. [Protein]-S8-aminomethyldihydrolipoyllysine + Tetrahydrofolate <=> Dihydrolipoylprotein + 5,10-Methylenetetrahydrofolate + Ammonia (R04125, EC 2.1.2.10). Catalysed by glycine cleavage system T protein (aminomethyltransferase): gcvT1 (RCAP_rcc01142).
3. Dihydrolipoylprotein <=> Lipoylprotein. Dihydrolipoylprotein + NAD+ <=> Lipoylprotein + NADH + H+ (R03815, EC 1.8.1.4). Catalysed by dihydrolipoyl dehydrogenase: lpdA1, lpdA2.
4. From the substrate of step 2: Glycine + Tetrahydrofolate => Ammonia + 5,10-Methylenetetrahydrofolate. Glycine + Tetrahydrofolate + NAD+ <=> 5,10-Methylenetetrahydrofolate + Ammonia + CO2 + NADH + H+ (R01221, EC 1.4.1.27). Catalysed by glycine cleavage system P protein (glycine dehydrogenase): gcvP; dihydrolipoyl dehydrogenase: lpdA1, lpdA2; glycine cleavage system T protein (aminomethyltransferase): gcvT1; glycine cleavage system H protein: gcvH (RCAP_rcc01143).

[Further reactions]
- 2-Oxoglutarate + Thiamin diphosphate => 3-Carboxy-1-hydroxypropyl-ThPP. 2-Oxoglutarate + Thiamin diphosphate <=> 3-Carboxy-1-hydroxypropyl-ThPP + CO2 (R00621, EC 1.2.4.2). Catalysed by 2-oxoglutarate dehydrogenase E1 component: sucA (RCAP_rcc00724).
- 3-Carboxy-1-hydroxypropyl-ThPP + Enzyme N6-(lipoyl)lysine <=> [Dihydrolipoyllysine-residue succinyltransferase] S-succinyldihydrolipoyllysine + Thiamin diphosphate (R03316, EC 1.2.4.2). Catalysed by 2-oxoglutarate dehydrogenase E1 component: sucA.
- [Dihydrolipoyllysine-residue succinyltransferase] S-glutaryldihydrolipoyllysine => Enzyme N6-(dihydrolipoyl)lysine + Glutaryl-CoA. Glutaryl-CoA + Enzyme N6-(dihydrolipoyl)lysine <=> CoA + [Dihydrolipoyllysine-residue succinyltransferase] S-glutaryldihydrolipoyllysine (R02571, EC 2.3.1.61). Catalysed by 2-oxoglutarate dehydrogenase E2 component (dihydrolipoamide succinyltransferase): sucB (RCAP_rcc00725).
- [Dihydrolipoyllysine-residue succinyltransferase] S-succinyldihydrolipoyllysine => Succinyl-CoA + Enzyme N6-(dihydrolipoyl)lysine. Succinyl-CoA + Enzyme N6-(dihydrolipoyl)lysine <=> CoA + [Dihydrolipoyllysine-residue succinyltransferase] S-succinyldihydrolipoyllysine (R02570, EC 2.3.1.61). Catalysed by 2-oxoglutarate dehydrogenase E2 component (dihydrolipoamide succinyltransferase): sucB.

[Compounds on the reference map, across all species]
CO2; Ammonia; Pyruvate; Acetyl-CoA; 2-Oxoglutarate; Glycine; Thiamin diphosphate; Succinyl-CoA; Tetrahydrofolate; 3-Methyl-2-oxobutanoic acid; 5,10-Methylenetetrahydrofolate; 4-Methyl-2-oxopentanoate; 2-Oxoadipate; Glutaryl-CoA; 2-Methylpropanoyl-CoA; (S)-3-Methyl-2-oxopentanoic acid; [Protein]-S8-aminomethyldihydrolipoyllysine; Octanoyl-CoA; Lipoylprotein; Dihydrolipoate; 3-Methylbutanoyl-CoA; Dihydrolipoylprotein; 2-(alpha-Hydroxyethyl)thiamine diphosphate; 3-Carboxy-1-hydroxypropyl-ThPP; Octanoyl-[acp]; [Dihydrolipoyllysine-residue succinyltransferase] S-glutaryldihydrolipoyllysine; Octanoic acid; Enzyme N6-(lipoyl)lysine; Enzyme N6-(dihydrolipoyl)lysine; 3-Methyl-1-hydroxybutyl-ThPP; [Dihydrolipoyllysine-residue (2-methylpropanoyl)transferase] S-(3-methylbutanoyl)dihydrolipoyllysine; 2-Methyl-1-hydroxypropyl-ThPP; [Dihydrolipoyllysine-residue (2-methylpropanoyl)transferase] S-(2-methylpropanoyl)dihydrolipoyllysine; 2-Methyl-1-hydroxybutyl-ThPP; [Dihydrolipoyllysine-residue (2-methylpropanoyl)transferase] S-(2-methylbutanoyl)dihydrolipoyllysine; (S)-2-Methylbutanoyl-CoA; Lipoyl-AMP; (R)-Lipoate; [Dihydrolipoyllysine-residue succinyltransferase] S-succinyldihydrolipoyllysine; [Dihydrolipoyllysine-residue acetyltransferase] S-acetyldihydrolipoyllysine; [Glycine cleavage system H]-N6-octanoyl-L-lysine; [Lipoyl-carrier protein E2]-N6-octanoyl-L-lysine; Dihydrolipoyl-AMP; 4-Carboxy-1-hydroxybutyryl-ThPP

Name of this pathway: Lipoic acid metabolism - Rhodobacter capsulatus
KEGG pathway rcp00785
Class: Metabolism > Metabolism of cofactors and vitamins

[Modules complete in this genome]
- Glycine cleavage system (M00621)
- Pyruvate oxidation, pyruvate => acetyl-CoA (M00307)
- Lipoic acid biosynthesis, plants and bacteria, octanoyl-ACP => dihydrolipoyl-E2/H (M00881)

[Related pathways]
- Citrate cycle (TCA cycle); Fatty acid biosynthesis; Glycine, serine and threonine metabolism; Valine, leucine and isoleucine degradation; Lysine degradation; Pyruvate metabolism
